Organism: Morus notabilis
Source: PlantRegMap
Method: promoter scan with the factor's binding motif, no further support

Genes with the motif in their promoter (206):
Exocyst, L484_000064, L484_000288, L484_000311, L484_000478, L484_000822, L484_000948, L484_001077, L484_001163, L484_001258, L484_001416, L484_001447, L484_001471, L484_001625, L484_001671, L484_001772, L484_001833, L484_002039, L484_002322, L484_002338, L484_002740, L484_003238, L484_003657, L484_003728, L484_003736,
L484_003784, L484_004034, L484_004151, L484_004159, L484_004382, L484_004434, L484_004593, L484_004638, L484_005080, L484_005188, L484_005209, L484_005217, L484_005218, L484_005534, L484_005620, L484_005937, L484_005951, L484_006118, L484_006321, L484_006587, L484_006710, L484_006750, L484_006982, L484_006997, L484_007459,
L484_007606, L484_007702, L484_007783, L484_007997, L484_008067, L484_008199, L484_008200, L484_008353, L484_008377, L484_008464, L484_008657, L484_008823, L484_008936, L484_008950, L484_008953, L484_009072, L484_009157, L484_009521, L484_009522, L484_009523, L484_009585, L484_009687, L484_009721, L484_010046, L484_010161,
L484_010269, L484_010412, L484_010415, L484_010865, L484_010884, L484_010885, L484_010917, L484_011057, L484_011268, L484_011335, L484_011461, L484_011494, L484_011668, L484_012145, L484_012340, L484_012382, L484_012725, L484_012910, L484_013196, L484_013229, L484_013324, L484_013597, L484_013879, L484_013980, L484_014252,
L484_014265, L484_014559, L484_014561, L484_015474, L484_015518, L484_015519, L484_015558, L484_015571, L484_015629, L484_015667, L484_015737, L484_015800, L484_015801, L484_015802, L484_015816, L484_015817, L484_015838, L484_015846, L484_015907, L484_016221, L484_016224, L484_016590, L484_016646, L484_016917, L484_017041,
L484_017045, L484_017335, L484_017341, L484_017486, L484_017587, L484_017711, L484_017880, L484_018055, L484_018094, L484_018595, L484_018635, L484_018664, L484_018675, L484_018822, L484_018937, L484_019194, L484_019270, L484_019519, L484_019740, L484_019755, L484_019810, L484_019868, L484_020010, L484_020090, L484_020238,
L484_020322, L484_020516, L484_020579, L484_021025, L484_021278, L484_021294, L484_021325, L484_021402, L484_021422, L484_021549, L484_021835, L484_021934, L484_021983, L484_022032, L484_022227, L484_022359, L484_022466, L484_022609, L484_022692, L484_022781, L484_022877, L484_023140, L484_023455, L484_023692, L484_023967,
L484_024029, L484_024044, L484_024087, L484_024245, L484_024380, L484_024589, L484_024748, L484_025407, L484_025489, L484_025813, L484_025903, L484_025963, L484_026125, L484_026344, L484_026398, L484_026481, L484_026731, L484_026815, L484_026833, L484_026844, L484_026935, L484_026987, L484_027101, L484_027285, L484_027321,
L484_027367, L484_027630, L484_027875, L484_028072, L484_028079, Putative

Regulon: L484_009509 targets
